LPERR04G07940 targets (part 1 of 4)
Leersia perrieri, PlantRegMap

Method: promoter scan with the factor's binding motif, no further support

Genes with the motif in their promoter (7443):
LPERR04G24560, LPERR12G10700, LPERR10G07630, LPERR01G13950, LPERR01G39850, LPERR04G03710, LPERR08G00180, LPERR12G16850, LPERR03G21770, LPERR09G13260, LPERR04G09800, LPERR09G06660, LPERR12G01980, LPERR12G00730, LPERR03G28380, LPERR09G02710, LPERR05G13350, LPERR04G12430, LPERR02G25100, LPERR03G30160, LPERR12G12730, LPERR08G10880, LPERR08G13740, LPERR04G05360, LPERR01G37860,
LPERR08G16780, LPERR03G16360, LPERR08G06060, LPERR10G01360, LPERR08G02830, LPERR02G00320, LPERR07G06680, LPERR05G03670, LPERR08G18310, LPERR11G06740, LPERR10G12040, LPERR06G07690, LPERR03G03630, LPERR05G10080, LPERR11G06090, LPERR09G15020, LPERR05G02780, LPERR01G25020, LPERR11G03890, LPERR04G24790, LPERR01G30000, LPERR03G01050, LPERR12G04460, LPERR09G10180, LPERR02G18460,
LPERR07G18040, LPERR12G08060, LPERR03G26040, LPERR12G06200, LPERR03G06570, LPERR03G31810, LPERR02G08300, LPERR01G30940, LPERR11G09480, LPERR10G10070, LPERR02G31860, LPERR03G34720, LPERR08G07740, LPERR08G07670, LPERR06G05710, LPERR02G14580, LPERR08G12540, LPERR01G39380, LPERR02G25900, LPERR01G37080, LPERR01G27760, LPERR03G31850, LPERR06G03450, LPERR11G19110, LPERR11G05610,
LPERR07G04030, LPERR02G06620, LPERR09G14870, LPERR10G05750, LPERR02G28060, LPERR03G32000, LPERR09G11000, LPERR05G18420, LPERR05G18440, LPERR06G22640, LPERR09G11770, LPERR10G05350, LPERR10G10860, LPERR12G13110, LPERR11G19960, LPERR03G32540, LPERR02G03860, LPERR04G01720, LPERR06G02960, LPERR07G22740, LPERR08G04190, LPERR10G07100, LPERR06G06340, LPERR11G08240, LPERR01G04570,
LPERR02G16650, LPERR10G06600, LPERR12G03840, LPERR11G16920, LPERR10G10730, LPERR02G17360, LPERR04G06720, LPERR04G23100, LPERR01G30250, LPERR03G00140, LPERR01G30960, LPERR06G19440, LPERR04G23270, LPERR04G24330, LPERR02G16610, LPERR04G07080, LPERR05G18780, LPERR03G12190, LPERR04G17960, LPERR12G12450, LPERR04G20220, LPERR01G05350, LPERR03G34080, LPERR04G09880, LPERR02G13480,
LPERR02G17400, LPERR04G24780, LPERR10G12260, LPERR12G00550, LPERR12G00810, LPERR05G06500, LPERR08G10770, LPERR05G02520, LPERR07G09690, LPERR12G01550, LPERR09G01480, LPERR06G08820, LPERR08G03370, LPERR03G03920, LPERR07G09050, LPERR01G35750, LPERR05G04580, LPERR02G21610, LPERR01G13020, LPERR04G03350, LPERR08G05540, LPERR01G38350, LPERR03G14920, LPERR01G00390, LPERR05G02730,
LPERR06G20390, LPERR03G15140, LPERR10G10800, LPERR03G28820, LPERR05G22290, LPERR12G03040, LPERR08G12730, LPERR01G39320, LPERR04G15740, LPERR10G11060, LPERR01G15650, LPERR03G14750, LPERR01G24300, LPERR07G18440, LPERR05G02080, LPERR03G09150, LPERR12G03620, LPERR09G08330, LPERR06G01160, LPERR03G04380, LPERR06G15210, LPERR03G29200, LPERR09G07420, LPERR10G13150, LPERR09G01460,
LPERR02G29130, LPERR03G30920, LPERR04G09580, LPERR10G01140, LPERR04G07710, LPERR08G04260, LPERR07G03060, LPERR05G00290, LPERR08G05080, LPERR04G10550, LPERR12G02370, LPERR01G39840, LPERR01G22790, LPERR05G22380, LPERR09G08870, LPERR03G33920, LPERR12G12560, LPERR09G12620, LPERR06G23760, LPERR02G27110, LPERR01G26650, LPERR05G13590, LPERR03G15930, LPERR07G11420, LPERR03G01260,
LPERR08G10280, LPERR04G24100, LPERR08G13860, LPERR03G00640, LPERR11G02680, LPERR06G02340, LPERR05G23060, LPERR03G04210, LPERR04G02120, LPERR01G34310, LPERR10G06060, LPERR01G39760, LPERR11G03750, LPERR03G27460, LPERR04G14020, LPERR02G06040, LPERR06G20610, LPERR07G24200, LPERR02G02450, LPERR07G04650, LPERR10G08430, LPERR03G27170, LPERR01G03410, LPERR05G08910, LPERR11G07940,
LPERR03G12030, LPERR12G00440, LPERR03G32420, LPERR07G01500, LPERR04G00770, LPERR03G34680, LPERR11G11050, LPERR06G08940, LPERR08G01670, LPERR07G04190, LPERR07G22010, LPERR07G02080, LPERR06G05860, LPERR03G32650, LPERR02G17620, LPERR01G09190, LPERR07G08950, LPERR01G26630, LPERR04G08440, LPERR02G02350, LPERR09G11850, LPERR03G30200, LPERR10G13540, LPERR08G07300, LPERR01G24100,
LPERR01G07040, LPERR11G09260, LPERR01G13940, LPERR03G00270, LPERR03G30900, LPERR03G28710, LPERR06G21350, LPERR06G08300, LPERR11G06250, LPERR09G08940, LPERR01G04270, LPERR06G16980, LPERR11G15820, LPERR02G30300, LPERR11G18640, LPERR12G11320, LPERR01G38340, LPERR09G03410, LPERR06G15880, LPERR07G18770, LPERR10G03410, LPERR02G19650, LPERR06G12500, LPERR05G05220, LPERR01G18210,
LPERR04G02780, LPERR06G23560, EPlLPEG00000001598, LPERR03G21130, LPERR12G15060, LPERR06G14400, LPERR02G24380, LPERR05G05800, LPERR02G17030, LPERR02G12730, LPERR05G03280, LPERR09G08470, LPERR04G20850, LPERR04G11970, LPERR06G01010, LPERR01G08260, LPERR02G14970, LPERR08G10240, LPERR01G12440, LPERR02G29910, LPERR10G10890, LPERR05G00680, LPERR12G08680, LPERR09G10270, LPERR08G18760,
LPERR05G13250, LPERR04G07860, LPERR08G03520, LPERR03G07150, LPERR01G30920, LPERR02G10500, LPERR07G03330, LPERR09G08180, LPERR05G23200, LPERR01G04240, LPERR06G04190, LPERR08G17640, LPERR01G04860, LPERR02G23670, LPERR07G04780, LPERR05G13420, LPERR03G05040, LPERR03G32850, LPERR08G01070, LPERR10G14380, LPERR08G18200, LPERR08G11510, LPERR02G20020, LPERR01G31950, LPERR09G13630,
LPERR06G18940, LPERR07G17290, LPERR01G31590, LPERR05G10490, LPERR09G12890, LPERR09G03450, LPERR01G15510, LPERR05G23670, LPERR01G18160, LPERR06G04960, EPlLPEG00000000627, LPERR06G21560, LPERR10G10290, LPERR02G30720, LPERR06G12590, LPERR06G21660, LPERR01G09310, LPERR02G08580, LPERR10G00830, LPERR01G11880, LPERR07G08320, LPERR08G20020, LPERR12G04340, LPERR02G01550, LPERR06G15600,
LPERR03G02760, LPERR04G02090, LPERR01G11330, LPERR01G04140, LPERR04G04090, LPERR02G19270, LPERR10G01010, LPERR04G03810, LPERR12G08770, LPERR07G22770, LPERR02G22600, LPERR08G05410, LPERR08G17910, LPERR08G01580, LPERR06G22540, LPERR11G11860, LPERR09G11920, LPERR12G01620, LPERR12G16100, LPERR10G03260, LPERR06G18600, LPERR01G19840, LPERR02G20210, LPERR06G22500, LPERR02G21040,
LPERR04G22930, LPERR01G19330, LPERR10G07670, LPERR01G12500, LPERR10G10880, LPERR07G12080, LPERR09G14810, LPERR12G03750, EPlLPEG00000001048, LPERR06G21890, LPERR12G09850, LPERR06G03370, LPERR09G02680, LPERR02G30100, LPERR11G09760, LPERR07G00430, LPERR03G24920, LPERR05G01640, LPERR03G22780, LPERR08G09740, LPERR01G31290, LPERR01G05800, LPERR05G04250, LPERR05G01520, LPERR03G27670,
LPERR10G12370, LPERR01G23220, LPERR02G30780, LPERR11G20070, LPERR06G00550, LPERR05G19770, LPERR09G08610, LPERR06G01180, LPERR02G05990, LPERR03G01960, LPERR07G16600, LPERR06G08650, LPERR09G02770, LPERR06G21820, LPERR08G00940, LPERR05G05740, LPERR07G02340, LPERR06G21390, LPERR02G28540, LPERR01G17700, LPERR08G13330, LPERR05G05350, LPERR12G13090, LPERR08G17890, LPERR07G13180,
LPERR10G04510, LPERR12G04530, LPERR06G07170, LPERR05G00040, LPERR04G02640, LPERR09G00100, LPERR03G17670, LPERR01G00410, LPERR05G12060, LPERR03G04730, LPERR07G05180, LPERR07G03820, LPERR01G14910, LPERR05G10040, LPERR11G05710, LPERR03G25680, LPERR05G07850, LPERR01G03320, LPERR06G22290, LPERR10G07650, LPERR07G17260, LPERR11G09940, LPERR07G15780, LPERR05G13700, LPERR01G39440,
LPERR01G06580, LPERR03G04370, LPERR02G05810, LPERR06G07280, LPERR01G29390, LPERR02G09950, LPERR01G03490, LPERR02G19360, LPERR07G06010, LPERR03G31450, LPERR11G04540, LPERR08G01700, LPERR02G02280, LPERR11G06990, LPERR02G06140, LPERR06G14790, LPERR08G09500, LPERR03G16030, LPERR05G09880, LPERR01G03430, LPERR02G09080, LPERR05G10370, LPERR04G08800, LPERR07G06810, LPERR01G17420,
LPERR01G31980, LPERR04G04840, LPERR09G04610, LPERR02G05940, LPERR02G04470, LPERR07G06870, LPERR07G11930, LPERR06G06300, LPERR03G10210, LPERR06G05410, LPERR12G14260, LPERR04G11280, LPERR06G08270, LPERR11G17890, LPERR06G05610, LPERR02G01740, LPERR03G15620, LPERR11G20110, LPERR11G12450, LPERR06G16300, LPERR11G07510, LPERR03G22340, LPERR06G07380, LPERR09G09080, LPERR12G11060,
LPERR08G01980, LPERR04G10870, LPERR03G22210, LPERR07G00460, LPERR03G35740, LPERR02G05170, LPERR12G14590, LPERR03G30760, LPERR01G39420, LPERR01G11800, LPERR09G06820, LPERR04G13540, LPERR12G16460, LPERR01G02640, LPERR06G12700, LPERR06G14250, LPERR04G10460, LPERR05G15880, LPERR10G07980, LPERR03G20590, LPERR05G16170, LPERR02G11770, LPERR05G00450, LPERR12G03970, LPERR06G04640,
LPERR04G09740, LPERR01G14320, LPERR08G17820, LPERR07G13060, LPERR05G05530, LPERR06G16910, EPlLPEG00000001346, LPERR05G02790, LPERR01G19370, LPERR01G33660, LPERR03G25920, LPERR02G28040, LPERR05G03080, LPERR06G03410, LPERR01G12170, LPERR08G04390, LPERR10G00210, LPERR03G12790, LPERR01G22130, LPERR12G16140, LPERR10G11010, LPERR09G03060, LPERR12G12260, LPERR10G03700, LPERR03G15250,
LPERR09G01810, LPERR06G10690, LPERR10G07440, LPERR04G02180, LPERR05G01280, LPERR08G14890, LPERR08G14300, LPERR01G11360, LPERR03G21670, LPERR07G12220, LPERR08G01320, LPERR07G13760, LPERR04G16600, LPERR06G00010, LPERR06G05630, LPERR08G19380, LPERR10G13750, LPERR11G12220, LPERR02G10270, LPERR02G26270, LPERR06G08540, LPERR07G20900, LPERR03G05810, LPERR05G17520, LPERR11G14910,
LPERR06G11700, LPERR12G14870, LPERR12G02500, LPERR01G27800, LPERR03G28570, LPERR10G07030, LPERR08G04810, LPERR04G04180, LPERR09G09390, LPERR07G18780, LPERR02G02640, LPERR08G18470, LPERR11G17310, LPERR04G20600, LPERR08G12980, LPERR08G13160, LPERR01G22060, LPERR11G14200, LPERR11G07370, LPERR07G12360, LPERR07G04670, LPERR07G17280, LPERR07G21620, LPERR01G16090, LPERR02G07820,
LPERR08G03670, LPERR01G04950, LPERR03G27920, LPERR08G12110, LPERR11G11140, LPERR11G17230, LPERR10G03920, LPERR06G07120, LPERR05G19740, LPERR08G12190, LPERR01G20870, LPERR06G12580, LPERR09G13710, LPERR04G08220, LPERR08G01900, LPERR03G34820, LPERR11G14900, LPERR02G15840, LPERR12G01700, LPERR11G19030, LPERR05G20790, LPERR06G14330, LPERR08G17240, LPERR11G06680, LPERR03G32830,
LPERR02G31360, LPERR01G27480, LPERR04G06750, LPERR08G01290, LPERR10G10740, LPERR09G11670, LPERR06G17300, LPERR02G09410, LPERR06G00500, LPERR08G06050, LPERR12G11020, LPERR05G22580, LPERR02G12590, LPERR05G11170, LPERR07G23160, LPERR12G16700, LPERR01G17080, LPERR07G13890, LPERR12G14100, LPERR01G12040, LPERR03G22080, LPERR09G06570, LPERR09G01800, LPERR02G27850, LPERR11G02760,
LPERR12G06160, LPERR05G20710, LPERR02G23550, LPERR03G24070, LPERR07G21150, LPERR03G07460, LPERR06G04150, LPERR06G18970, LPERR01G03020, LPERR11G03910, LPERR01G16770, LPERR03G20720, LPERR07G21850, LPERR02G18810, LPERR07G03550, LPERR05G07610, LPERR07G06110, LPERR03G17200, LPERR09G15920, LPERR12G15830, LPERR01G10260, LPERR05G08940, LPERR10G06380, LPERR06G07770, LPERR01G22860,
LPERR03G27950, LPERR03G28600, LPERR08G06680, LPERR07G22460, LPERR07G23740, LPERR09G14800, LPERR01G15790, LPERR11G06880, LPERR05G09470, LPERR08G04380, LPERR02G29900, LPERR07G05520, LPERR04G04200, LPERR02G26570, LPERR01G22190, LPERR03G11290, LPERR05G15640, LPERR09G03530, MLO, LPERR10G13660, LPERR06G06700, LPERR03G07830, LPERR08G04240, LPERR01G12970, LPERR08G00200,
LPERR04G15080, LPERR03G31730, LPERR10G06210, LPERR01G05710, LPERR10G12120, LPERR09G12420, LPERR04G05070, LPERR01G29600, LPERR03G00370, LPERR02G30660, LPERR08G12840, LPERR02G10140, LPERR02G09890, LPERR12G15640, LPERR07G00720, LPERR02G31820, LPERR01G14790, LPERR08G19460, LPERR11G16340, LPERR07G12950, LPERR03G26790, LPERR09G09380, LPERR06G21370, LPERR08G02710, LPERR11G10750,
LPERR01G03050, LPERR03G16510, LPERR09G04760, LPERR03G25990, LPERR04G04620, LPERR02G07970, LPERR12G16080, LPERR10G12580, LPERR03G02810, LPERR11G12820, LPERR07G05450, LPERR06G14680, LPERR03G22710, LPERR09G04490, LPERR09G15720, LPERR03G08290, LPERR05G21450, LPERR12G10930, LPERR03G14880, LPERR02G17870, LPERR02G16800, LPERR08G14480, LPERR04G25290, LPERR08G13510, LPERR12G05560,
LPERR08G04650, LPERR05G20750, LPERR07G01130, LPERR01G08080, LPERR04G10780, LPERR04G08310, LPERR01G19680, LPERR02G10290, LPERR02G06400, LPERR01G05050, LPERR03G17520, LPERR04G04780, LPERR03G30730, LPERR11G10080, LPERR08G05330, LPERR03G24820, LPERR01G17200, LPERR06G02680, LPERR02G05570, LPERR05G03590, LPERR04G13630, LPERR03G33230, LPERR04G26350, LPERR07G21160, LPERR10G11240,
LPERR11G11500, LPERR02G00040, LPERR02G07350, LPERR03G06300, LPERR09G01690, LPERR11G15380, LPERR01G01940, LPERR04G16640, LPERR11G12060, LPERR07G00380, LPERR05G23910, LPERR07G01650, LPERR06G19950, LPERR07G10040, LPERR09G07140, LPERR01G11220, LPERR03G30960, LPERR09G16290, LPERR02G19680, LPERR01G31810, LPERR02G16630, LPERR12G04210, LPERR08G02260, LPERR04G08940, LPERR04G21850,
LPERR07G15740, LPERR02G07080, LPERR06G17070, LPERR07G08140, LPERR02G14130, LPERR04G15390, LPERR03G19590, LPERR12G00210, LPERR02G17580, LPERR07G05430, LPERR03G17010, LPERR01G34950, LPERR07G06580, LPERR11G01100, LPERR03G29190, LPERR11G02670, LPERR06G02930, LPERR04G02720, LPERR09G15770, LPERR06G03280, LPERR06G05420, LPERR03G06370, LPERR03G13210, LPERR07G08800, LPERR03G01450,
LPERR03G28100, LPERR12G06130, LPERR07G17930, LPERR06G01800, LPERR05G05900, LPERR04G15090, LPERR06G06540, LPERR01G39200, LPERR07G08120, LPERR12G02580, LPERR10G08230, LPERR04G19240, LPERR07G07820, LPERR11G08340, LPERR07G03570, LPERR05G21420, LPERR03G15100, LPERR02G18980, LPERR12G10160, LPERR06G23620, LPERR08G08590, LPERR05G16820, LPERR08G19710, LPERR01G14900, LPERR12G06070,
LPERR12G11000, EPlLPEG00000001770, LPERR11G11630, LPERR12G14470, LPERR03G24880, LPERR12G12720, LPERR11G04570, LPERR09G01960, LPERR06G15620, LPERR07G24260, LPERR03G33020, LPERR04G04740, LPERR01G22510, LPERR02G00770, LPERR02G00690, LPERR09G13240, LPERR10G08200, LPERR03G31380, LPERR03G18610, LPERR05G03140, LPERR07G21910, LPERR06G07980, LPERR06G05720, LPERR07G02850, LPERR04G05130,
LPERR08G09800, LPERR01G08570, LPERR01G33970, LPERR12G03780, LPERR03G08930, LPERR08G08520, LPERR07G01120, LPERR05G09380, LPERR02G28360, LPERR04G04380, LPERR10G07340, LPERR12G14160, LPERR05G04850, LPERR04G12410, LPERR01G35160, LPERR12G03400, LPERR02G24630, LPERR04G25380, LPERR01G38800, LPERR03G25880, LPERR05G10750, EPlLPEG00000001912, LPERR09G15680, LPERR03G22690, LPERR02G10120,
LPERR07G13830, LPERR02G05030, LPERR01G07440, LPERR02G04290, LPERR06G01090, LPERR03G31270, LPERR01G30310, LPERR09G02500, LPERR12G16200, LPERR06G22220, LPERR09G11520, LPERR12G03060, LPERR04G07260, LPERR11G15580, LPERR07G04720, LPERR03G02780, LPERR05G21860, LPERR02G05480, LPERR03G24500, LPERR02G03240, EPlLPEG00000001343, LPERR11G14930, LPERR03G31700, LPERR11G02850, LPERR11G14970,
LPERR03G21370, LPERR04G10070, LPERR10G09040, LPERR09G08460, LPERR11G02020, LPERR03G21030, LPERR11G16940, LPERR09G05260, LPERR09G07560, LPERR08G07680, LPERR02G16710, LPERR05G02570, LPERR09G16390, LPERR03G06780, LPERR02G05180, LPERR04G25730, LPERR04G21240, LPERR07G15530, EPlLPEG00000001043, LPERR10G01980, LPERR07G21870, LPERR02G19620, LPERR12G05880, LPERR04G01350, LPERR05G16240,
LPERR08G01380, LPERR11G09150, LPERR12G12060, LPERR01G26680, LPERR11G14890, LPERR03G09270, LPERR04G18780, LPERR01G39730, LPERR12G07070, LPERR03G07570, LPERR06G12830, LPERR03G31610, LPERR08G04690, LPERR10G12760, LPERR05G16670, LPERR01G05770, LPERR11G07910, LPERR02G31930, LPERR03G27640, LPERR01G34410, LPERR12G03740, LPERR01G23520, LPERR01G19960, LPERR03G00750, EPlLPEG00000001322,
LPERR06G14050, LPERR03G12230, LPERR03G25640, LPERR07G23930, LPERR03G34360, LPERR02G21000, LPERR04G00190, LPERR04G03890, LPERR09G13290, LPERR06G09970, LPERR07G13160, LPERR01G11980, LPERR07G04180, LPERR05G03770, LPERR05G02330, LPERR07G22970, LPERR09G06670, LPERR02G09340, LPERR05G14930, LPERR01G00050, LPERR09G16210, LPERR02G15980, LPERR01G17320, LPERR07G05980, LPERR08G12510,
LPERR07G03070, LPERR10G11730, LPERR01G00490, LPERR07G07160, LPERR09G13310, LPERR03G25310, LPERR11G10020, LPERR10G10540, LPERR04G02170, LPERR07G14980, LPERR01G27810, LPERR07G14730, LPERR01G37690, LPERR02G31540, LPERR03G15700, LPERR09G11300, LPERR04G26280, LPERR11G12070, LPERR12G02630, LPERR05G02220, LPERR01G19640, LPERR03G32770, LPERR07G14990, LPERR11G12330, LPERR07G20930,
LPERR11G14340, LPERR01G01380, LPERR03G18210, LPERR12G14840, LPERR09G04620, LPERR01G32660, LPERR08G14610, LPERR10G07360, LPERR02G25440, LPERR01G29240, LPERR01G30070, LPERR07G20820, LPERR01G18350, LPERR04G12310, LPERR11G19090, LPERR08G11020, LPERR01G34200, LPERR07G06610, LPERR08G19270, LPERR08G18350, LPERR03G09590, LPERR09G01710, EPlLPEG00000001022, LPERR03G16620, LPERR07G14750,
LPERR11G06510, LPERR06G19560, LPERR02G27580, LPERR11G06010, LPERR07G09420, LPERR07G23240, LPERR10G04150, LPERR01G12610, LPERR02G21050, LPERR01G31800, LPERR12G10490, LPERR09G11510, LPERR03G16860, LPERR06G08060, LPERR03G06460, LPERR09G15190, LPERR08G00770, LPERR07G04540, LPERR07G23840, EPlLPEG00000000800, LPERR09G02930, LPERR12G14020, LPERR05G21210, LPERR09G12850, LPERR12G02150,
LPERR03G25120, LPERR05G06870, LPERR01G02560, LPERR04G14790, LPERR10G12920, LPERR07G17060, LPERR12G15960, LPERR06G01420, LPERR05G07400, LPERR11G17860, LPERR05G17510, LPERR12G14290, LPERR05G13660, LPERR11G13090, LPERR02G22740, LPERR08G12820, LPERR01G06120, LPERR06G00170, LPERR11G20150, LPERR01G02440, LPERR12G11220, LPERR09G10440, LPERR12G05290, LPERR07G07500, LPERR11G07230,
LPERR06G18140, LPERR05G07900, LPERR08G10950, LPERR06G03850, LPERR11G06180, LPERR07G21230, LPERR03G26900, LPERR01G15200, LPERR09G12080, LPERR02G21170, LPERR09G01510, LPERR09G07750, LPERR01G19930, LPERR11G01110, LPERR02G18450, LPERR04G05850, LPERR04G15750, LPERR02G19610, LPERR03G28340, LPERR04G01380, LPERR08G02010, LPERR05G08590, LPERR08G06280, LPERR12G01250, LPERR06G19770,
LPERR06G14900, LPERR05G08200, LPERR03G08200, LPERR07G02130, LPERR01G21710, LPERR04G20360, LPERR11G12530, LPERR08G19700, LPERR02G16910, LPERR03G00510, LPERR03G26380, LPERR04G01360, LPERR03G06090, LPERR05G16330, LPERR11G02230, LPERR12G07460, LPERR05G18260, LPERR03G29380, LPERR08G08360, LPERR10G12630, LPERR05G05010, LPERR02G05650, LPERR12G01970, LPERR12G10830, LPERR03G08020,
LPERR03G23970, LPERR03G04740, LPERR06G11810, LPERR02G03100, LPERR01G00250, LPERR01G14850, LPERR07G18550, LPERR11G07970, LPERR08G20670, LPERR12G07030, LPERR01G32730, LPERR03G26320, LPERR07G07850, LPERR02G31090, LPERR10G05680, LPERR05G15610, LPERR12G12240, LPERR06G22700, LPERR07G22130, LPERR03G05640, LPERR04G15810, LPERR03G24550, LPERR02G19410, LPERR05G17700, LPERR07G22780,
LPERR01G02710, LPERR01G03760, LPERR07G13230, LPERR11G11650, LPERR03G18010, LPERR12G00400, LPERR05G21220, LPERR11G12880, LPERR07G00390, LPERR09G15700, LPERR04G08360, LPERR08G05510, LPERR12G11690, LPERR04G05620, LPERR11G15930, LPERR02G11100, LPERR10G12270, LPERR04G13130, LPERR01G38660, LPERR10G02110, LPERR07G00520, LPERR12G10970, LPERR12G08940, LPERR08G14040, LPERR05G08780,
LPERR05G19240, LPERR03G33740, LPERR01G16790, LPERR01G27900, LPERR08G06740, LPERR03G14210, LPERR09G11430, LPERR11G08430, LPERR04G05410, LPERR12G13820, EPlLPEG00000001020, LPERR06G23810, LPERR06G17920, LPERR05G01680, LPERR04G04320, LPERR03G20410, LPERR12G09260, LPERR05G22750, LPERR03G06760, EPlLPEG00000001299, LPERR02G18330, LPERR05G17500, LPERR09G07530, LPERR04G06770, LPERR08G16850,
LPERR01G33640, LPERR03G14630, LPERR01G19510, LPERR07G08040, LPERR11G11450, LPERR12G01680, LPERR11G05230, LPERR04G11900, LPERR06G19160, LPERR10G12160, LPERR08G04960, LPERR06G12550, LPERR04G11520, LPERR11G09410, LPERR03G32940, EPlLPEG00000000535, LPERR07G07650, LPERR03G18240, LPERR05G13390, LPERR08G12700, LPERR02G27760, LPERR02G15760, LPERR04G13380, LPERR05G07430, LPERR07G01710,
LPERR07G19330, LPERR12G02290, LPERR10G04520, LPERR11G06310, LPERR02G15870, LPERR08G12590, LPERR06G09120, LPERR05G00920, LPERR02G29160, LPERR09G11960, LPERR09G11150, LPERR12G04260, LPERR05G17210, LPERR09G08000, LPERR02G11520, LPERR06G21100, LPERR04G15270, LPERR02G02910, LPERR04G25180, LPERR02G08980, LPERR03G03670, LPERR04G24770, LPERR03G15880, LPERR05G15670, LPERR06G01060,
LPERR05G19730, LPERR06G02840, LPERR11G05210, LPERR06G04660, LPERR10G10140, LPERR05G21980, LPERR04G21750, EPlLPEG00000000663, LPERR05G22570, LPERR01G17370, LPERR03G22390, LPERR08G00610, LPERR02G30710, LPERR07G08560, LPERR11G14990, LPERR03G06050, LPERR04G15590, LPERR06G04550, LPERR10G04940, LPERR03G27940, LPERR03G23410, LPERR02G28950, LPERR12G05280, LPERR05G07250, LPERR01G32600,
LPERR03G13530, LPERR05G23470, LPERR11G14410, LPERR05G16450, LPERR01G09120, LPERR07G21190, LPERR08G04250, LPERR01G37120, LPERR03G19400, LPERR02G29460, LPERR03G13290, LPERR04G07470, LPERR07G21570, LPERR12G03520, LPERR03G07660, LPERR08G16180, LPERR07G06960, LPERR07G14260, LPERR09G09910, LPERR05G04820, LPERR11G13040, LPERR12G05890, LPERR01G34370, LPERR06G23610, LPERR03G31240,
LPERR02G14980, LPERR07G21860, LPERR03G04110, LPERR10G00130, LPERR03G26480, LPERR12G14350, LPERR08G19890, LPERR08G15540, LPERR07G23700, LPERR04G14580, LPERR09G06720, LPERR05G06380, LPERR08G06640, LPERR10G07520, LPERR05G17580, LPERR10G06040, LPERR01G18230, LPERR02G06280, LPERR05G08610, LPERR09G01650, LPERR10G11750, EPlLPEG00000001504, LPERR08G19390, LPERR10G12460, LPERR05G22840,
LPERR01G19300, LPERR02G14300, LPERR12G15980, LPERR10G09800, LPERR12G14400, LPERR02G30850, LPERR04G03680, LPERR06G20240, LPERR08G14110, LPERR03G20150, LPERR09G11970, LPERR11G13510, LPERR08G02740, LPERR01G30200, LPERR03G04010, LPERR11G08960, LPERR03G13550, LPERR03G19430, LPERR07G10240, LPERR06G18690, LPERR07G01670, LPERR01G31610, LPERR01G07790, LPERR04G00750, LPERR09G10890,
LPERR03G28550, LPERR05G18750, LPERR11G14000, LPERR06G05730, LPERR03G16390, LPERR07G01660, LPERR01G20000, LPERR07G11500, LPERR01G04360, LPERR09G12800, LPERR05G21840, LPERR08G09460, LPERR12G15290, LPERR01G12200, LPERR02G00810, LPERR02G13830, LPERR01G29890, LPERR05G17730, LPERR04G01680, LPERR01G33730, LPERR08G01960, LPERR06G18890, LPERR03G00590, LPERR04G21510, LPERR04G10820,
LPERR03G23640, LPERR06G07910, LPERR05G10960, LPERR06G09520, LPERR05G00890, LPERR11G03430, LPERR03G30470, LPERR05G14500, LPERR03G31590, LPERR05G04670, LPERR08G16140, LPERR07G06160, LPERR01G39650, LPERR06G15060, LPERR02G11240, LPERR11G00780, LPERR06G17680, LPERR02G06800, LPERR08G14980, LPERR01G30910, LPERR05G04810, LPERR02G23830, LPERR05G17490, LPERR09G07230, LPERR12G02170,
LPERR08G12900, LPERR07G15620, LPERR08G03610, LPERR02G17450, LPERR03G03780, LPERR12G02830, LPERR10G14460, LPERR01G26820, LPERR01G22830, LPERR01G04290, LPERR11G06000, LPERR04G23010, LPERR10G07850, LPERR02G10840, LPERR10G15390, LPERR02G26350, LPERR01G08620, LPERR07G06530, LPERR04G13180, LPERR11G00280, LPERR10G00680, LPERR04G15500, EPlLPEG00000000974, LPERR12G08590, LPERR07G08930,
LPERR05G23570, LPERR09G04460, LPERR02G03950, LPERR04G04230, LPERR05G02100, LPERR10G14220, LPERR12G10470, LPERR02G29830, LPERR04G23830, LPERR05G15430, LPERR04G21550, LPERR07G18260, LPERR10G02060, LPERR03G21120, LPERR11G00190, LPERR12G16240, LPERR06G04210, LPERR10G01690, LPERR08G20370, LPERR04G05000, LPERR02G19480, LPERR03G09720, LPERR04G01060, LPERR05G05580, LPERR06G21340,
LPERR07G06280, LPERR05G22170, LPERR06G06500, LPERR07G13700, LPERR01G37270, LPERR10G14120, LPERR01G33860, LPERR12G10910, LPERR05G00840, LPERR03G24580, LPERR07G03510, LPERR04G16560, LPERR12G06470, LPERR11G05550, LPERR05G16580, LPERR03G03980, LPERR05G05680, LPERR03G00690, LPERR01G30840, LPERR01G23600, LPERR11G14600, LPERR02G06700, LPERR06G20800, LPERR06G07100, LPERR08G04130,
LPERR04G25200, LPERR09G11460, LPERR02G19050, LPERR04G09350, LPERR01G39170, LPERR01G15000, LPERR05G17430, LPERR02G07570, LPERR07G07960, LPERR01G17890, LPERR05G19530, LPERR03G07720, LPERR09G11780, LPERR04G00920, LPERR07G02090, LPERR10G00240, LPERR04G24170, LPERR09G09590, LPERR09G13720, LPERR01G38100, LPERR08G02120, LPERR03G28780, LPERR08G09250, LPERR11G19300, LPERR08G13090,
LPERR12G03140, LPERR02G21800, LPERR03G03990, LPERR05G05280, LPERR07G20550, LPERR03G23740, LPERR10G11710, LPERR11G16430, LPERR08G16970, LPERR07G17550, LPERR01G22760, LPERR04G25550, LPERR03G12080, LPERR01G00370, LPERR09G02900, LPERR02G31190, LPERR06G02850, LPERR01G18260, LPERR03G24290, LPERR07G02640, LPERR09G03130, LPERR02G11950, LPERR02G17650, LPERR03G10190, LPERR05G09070,
LPERR05G20740, LPERR10G13780, LPERR09G08070, LPERR03G21950, LPERR10G10680, LPERR03G15380, LPERR03G05620, LPERR02G19780, LPERR04G01150, LPERR10G02130, LPERR08G19210, LPERR07G15830, LPERR06G06430, LPERR02G05130, LPERR02G09470, LPERR05G13360, LPERR10G10190, LPERR02G06570, LPERR03G34050, LPERR08G17880, LPERR08G00440, LPERR06G21950, LPERR02G21940, LPERR05G04400, LPERR08G18400,
LPERR10G06780, LPERR04G10850, LPERR01G11500, LPERR06G02110, LPERR01G03600, LPERR02G22340, LPERR02G23910, LPERR04G00570, LPERR03G06170, LPERR05G11520, LPERR05G10760, LPERR04G26120, LPERR01G01410, LPERR10G10490, LPERR04G07170, LPERR05G06090, LPERR05G07160, LPERR07G05720, LPERR01G25840, LPERR03G24360, LPERR12G10210, LPERR04G12360, LPERR10G09350, LPERR09G12300, LPERR05G17970,
LPERR04G09680, LPERR07G10370, LPERR12G08410, LPERR07G13210, LPERR07G15330, LPERR02G16640, LPERR06G08190, LPERR02G27700, LPERR03G15190, LPERR11G17630, LPERR05G00600, LPERR07G18540, LPERR07G23710, LPERR05G12330, LPERR08G15460, LPERR06G06440, LPERR04G00070, LPERR10G09920, LPERR06G00270, LPERR01G30620, LPERR03G14310, LPERR04G03630, LPERR11G02940, LPERR04G18640, LPERR12G05580,
LPERR06G08410, LPERR07G05550, LPERR10G13610, LPERR11G16780, LPERR08G17650, LPERR04G03750, LPERR03G09810, LPERR12G12340, LPERR05G13960, LPERR11G16030, LPERR08G05920, LPERR03G15730, LPERR05G19880, LPERR11G19080, LPERR06G03320, LPERR03G05460, LPERR08G04970, EPlLPEG00000000260, LPERR06G19670, LPERR08G10390, LPERR02G30580, LPERR07G07520, LPERR07G10050, LPERR05G00630, LPERR02G06080,
EPlLPEG00000001391, LPERR02G30930, LPERR01G23690, LPERR12G03420, LPERR10G10480, LPERR01G25480, LPERR07G19470, LPERR01G39000, LPERR01G00450, LPERR01G07520, LPERR03G25570, LPERR03G28360, LPERR03G05970, LPERR04G02500, LPERR02G15090, LPERR08G04940, LPERR06G21860, LPERR01G38640, LPERR03G05330, LPERR01G06630, LPERR05G23650, EPlLPEG00000001461, LPERR06G19010, LPERR03G18440, LPERR03G08380,
LPERR03G24110, LPERR08G06260, LPERR02G13050, LPERR06G08340, LPERR02G15660, LPERR03G25970, LPERR06G06070, LPERR11G20380, LPERR02G04430, LPERR06G02490, LPERR01G30590, LPERR01G07960, LPERR11G16890, LPERR12G04880, LPERR03G12280, LPERR01G28020, LPERR08G13110, LPERR10G15410, LPERR02G13370, LPERR01G30530, LPERR06G21880, LPERR04G13840, LPERR01G20650, LPERR08G13780, LPERR03G23950,
LPERR03G15510, LPERR03G06040, LPERR07G18760, LPERR07G13770, LPERR02G19800, LPERR04G10300, LPERR07G14860, LPERR03G19300, LPERR07G11120, LPERR12G10140, LPERR06G12740, LPERR02G11790, LPERR12G04130, LPERR06G20400, LPERR10G10220, LPERR01G00380, LPERR03G33360, LPERR06G15160, LPERR11G15640, LPERR07G08110, LPERR02G12400, LPERR03G24150, LPERR04G05530, LPERR09G03990, LPERR08G07200,
LPERR02G15400, EPlLPEG00000001077, LPERR05G19540, LPERR03G05280, LPERR08G14570, LPERR03G22900, LPERR07G11430, LPERR09G01980, LPERR07G04400, LPERR02G08590, LPERR03G17040, LPERR03G20420, LPERR05G11250, LPERR01G36900, LPERR07G20350, LPERR07G16650, LPERR07G12010, LPERR08G06930, LPERR12G06340, LPERR07G04960, LPERR03G08950, LPERR01G38210, LPERR03G21410, LPERR07G23500, LPERR03G17930,
LPERR06G00110, LPERR09G15310, LPERR10G02450, LPERR04G10510, LPERR07G15390, LPERR07G12180, LPERR11G17060, LPERR12G00930, LPERR01G38740, LPERR02G10170, LPERR11G10430, LPERR11G18240, LPERR02G15770, LPERR12G13890, LPERR01G05580, LPERR12G02700, LPERR07G08350, LPERR12G14710, LPERR02G01020, LPERR10G07120, LPERR07G06370, LPERR05G23440, LPERR01G11960, LPERR07G24180, LPERR11G12990,
LPERR08G14330, LPERR07G00170, LPERR08G08820, LPERR04G05660, LPERR09G06550, LPERR03G23910, LPERR06G11860, LPERR06G03890, LPERR11G16220, LPERR04G23230, LPERR04G24130, LPERR07G12390, LPERR09G06000, LPERR06G20970, LPERR05G09920, LPERR01G11300, LPERR04G10910, LPERR11G06700, LPERR06G18390, LPERR01G35960, LPERR04G02950, LPERR01G04790, LPERR08G11900, LPERR11G17470, LPERR01G18670,
LPERR11G03070, LPERR06G03590, LPERR09G10150, EPlLPEG00000001164, LPERR05G23150, LPERR10G12680, LPERR11G00930, LPERR12G09200, LPERR05G16440, LPERR05G19520, LPERR07G23340, LPERR10G06500, LPERR07G06080, LPERR05G11560, LPERR03G14770, LPERR01G20030, LPERR08G16560, LPERR02G13380, LPERR12G10250, LPERR02G06930, LPERR09G08800, LPERR05G23640, LPERR07G20990, LPERR03G20700, LPERR08G04910,
LPERR02G04870, LPERR07G10590, LPERR01G13260, LPERR09G15580, LPERR01G06730, LPERR11G19790, LPERR07G03990, LPERR12G10060, LPERR07G20950, LPERR04G22720, LPERR08G13210, LPERR01G19420, LPERR11G17390, LPERR03G26530, LPERR02G31660, LPERR04G18820, LPERR05G17190, LPERR08G01920, LPERR05G16570, LPERR04G01970, LPERR02G25140, LPERR02G21260, LPERR02G12170, LPERR03G18770, LPERR07G16510,
LPERR05G04200, LPERR11G05650, LPERR01G16260, LPERR03G33210, LPERR07G10710, LPERR04G19430, LPERR10G11840, EPlLPEG00000001293, LPERR01G40190, LPERR07G00120, LPERR01G39450, LPERR11G17340, LPERR03G11980, LPERR05G16410, LPERR04G07040, LPERR03G35630, LPERR07G16980, LPERR05G05450, LPERR08G01090, LPERR02G12450, LPERR07G04940, LPERR08G12790, LPERR03G24780, LPERR05G17330, LPERR08G16080
